16S rRNA modification in Pseudonocardia autotrophica NBRC 12743

Genome GCF_003945385.1 (Actinomycetota); 10 of 16 orthologous groups present.

- RsmA, 16S rRNA A1518 and A1519 N6-dimethyltransferase RsmA/KsgA/DIM1 (COG0030; EC 2.1.1.182): Pdca_RS04670 (WP_218031429.1, 286 aa), Pdca_RS21810 (WP_085914644.1, 252 aa)
- RsmC, 16S rRNA G1207 or 23S rRNA G1835 methylase RsmC/RlmG (COG2813; EC 2.1.1.172;EC 2.1.1.174): Pdca_RS06175 (WP_197719935.1, 201 aa)
- RsmD, 16S rRNA G966 N2-methylase RsmD (COG0742; EC 2.1.1.171): Pdca_RS09130 (WP_085912363.1, 185 aa)
- RsmE, 16S rRNA U1498 N3-methylase RsmE (COG1385; EC 2.1.1.193): Pdca_RS23075 (WP_085913438.1, 262 aa)
- RsmG, 16S rRNA G527 N7-methylase RsmG (COG0357; EC 2.1.1.170): Pdca_RS33760 (WP_085915068.1, 224 aa)
- RmsH, 16S rRNA C1402 N4-methylase RsmH (COG0275; EC 2.1.1.199): Pdca_RS21240 (WP_085915012.1, 322 aa)
- RsmI, 16S rRNA C1402 (ribose-2'-O) methylase RsmI (COG0313; EC 2.1.1.198): Pdca_RS04635 (WP_085914756.1, 285 aa)
- RimM, 16S rRNA maturation factor RimM (COG0806): Pdca_RS09340 (WP_085912396.1, 190 aa)
- RsuA, 16S rRNA U516 or 23S rRNA U2605 pseudouridylate synthase RsuA (COG1187; EC 5.4.99.19): Pdca_RS19950 (WP_085916352.1, 253 aa)
- YbeY, 16S rRNA maturation RNase YbeY (COG0319): Pdca_RS23060 (WP_085913547.1, 181 aa)
Not found in this genome: RsmB (COG0144), IMP4 (COG2136), Nop10 (COG2260), Tsr3 (COG2042), GAR1 (COG3277), RlmE (COG0293)
